EMBL GEMs Acinetobacter qingfengensis ANC 4671: Murein Biosynthesis
Organism: Acinetobacter qingfengensis ANC 4671
11 reactions and 8 genes.
The model file names no subsystems; reactions are grouped by the subsystem or pathway that their identifiers have in BiGG, VMH, KEGG or MetaCyc, so a group may be only a fragment of its pathway.

- H2O + Two linked disacharide pentapeptide and tripeptide murein units (uncrosslinked, middle of chain) -> D-Alanine + Two linked disacharide tetrapeptide and tripeptide murein units (uncrosslinked, middle of chain) in the periplasm. Murein D,D-carboxypeptidase (murein5p3p) (periplasm) (EC 3.4.16.4), encoded by WP_070068888.1 or WP_070069899.1.
- H2O + Two linked disacharide tetrapeptide and tripeptide murein units (uncrosslinked, middle of chain) -> D-Alanine + Two linked disacharide tripeptide murein units (uncrosslinked, middle of chain) in the periplasm. Murein L,D-carboxypeptidase (murein4p3p) (periplasm) (EC 3.4.17.13), no gene assigned.
- 2 Undecaprenyl-diphospho-N-acetylmuramoyl-(N-acetylglucosamine)-L-ala-D-glu-meso-2,6-diaminopimeloyl-D-ala-D-ala [cytosol] -> 2 H+ [cytosol] + 2 Undecaprenyl diphosphate [cytosol] + Two linked disacharide pentapeptide murein units (uncrosslinked, middle of chain) [periplasm]. Murein polymerizing transglycosylase, encoded by WP_070068875.1 or WP_070069952.1 or WP_070070648.1 or (WP_070068875.1 and WP_070070277.1) or (WP_070070277.1 and WP_070070648.1).
- Two linked disacharide pentapeptide murein units (uncrosslinked, middle of chain) -> D-Alanine + Two disacharide linked murein units, pentapeptide crosslinked tetrapeptide (A2pm->D-ala) (middle of chain) in the periplasm. Murein crosslinking transpeptidase 1A:(A2pm->D-ala) (periplasm), encoded by WP_070068875.1 or WP_070068975.1 or WP_070070648.1 or WP_070070889.1.
- H2O + Two disacharide linked murein units, pentapeptide crosslinked tetrapeptide (A2pm->D-ala) (middle of chain) -> D-Alanine + Two disacharide linked murein units, tetrapeptide corsslinked tetrapeptide (A2pm->D-ala) (middle of chain) in the periplasm. Murein D,D-carboxypeptidase (murein5px4p) (periplasm) (EC 3.4.16.4), encoded by WP_070068888.1 or WP_070069899.1.
- Two linked disacharide pentapeptide murein units (uncrosslinked, middle of chain) -> D-Alanyl-D-alanine + Two disacharide linked murein units, pentapeptide corsslinked tripeptide (A2pm->A2pm) (middle of chain) in the periplasm. Murein crosslinking transpeptidase 1B:(A2pm->A2pm) (periplasm), encoded by WP_070068875.1 or WP_070070648.1.
- H2O + Two linked disacharide pentapeptide murein units (uncrosslinked, middle of chain) -> D-Alanine + Two linked disacharide pentapeptide and tetrapeptide murein units (uncrosslinked, middle of chain) in the periplasm. Murein D,D-carboxypeptidase (murein5p5p) (periplasm) (EC 3.4.16.4), encoded by WP_070068888.1 or WP_070069899.1.
- H2O + Two linked disacharide pentapeptide and tetrapeptide murein units (uncrosslinked, middle of chain) -> D-Alanine + Two linked disacharide tetrapeptide murein units (uncrosslinked, middle of chain) in the periplasm. Murein D,D-carboxypeptidase (murein5p4p) (periplasm) (EC 3.4.16.4), encoded by WP_070068888.1 or WP_070069899.1.
- Undecaprenyl-diphospho-N-acetylmuramoyl-(N-acetylglucosamine)-L-ala-D-glu-meso-2,6-diaminopimeloyl-D-ala-D-ala [cytosol] + Two linked disacharide pentapeptide murein units (uncrosslinked, middle of chain) [periplasm] -> H+ [cytosol] + Undecaprenyl diphosphate [cytosol] + Three linked disacharide pentapeptide murein units (uncrosslinked, middle of chain) [periplasm]. Murein polymerizing transglycosylase 2 (three linked units), encoded by WP_070068875.1 or WP_070069952.1 or WP_070070648.1 or (WP_070068875.1 and WP_070070277.1) or (WP_070070277.1 and WP_070070648.1).
- Three linked disacharide pentapeptide murein units (uncrosslinked, middle of chain) -> 2 D-Alanine + Three disacharide linked murein units (pentapeptide crosslinked tetrapeptide (A2pm->D-ala) tetrapeptide corsslinked tetrapeptide (A2pm->D-ala)) (middle of chain) in the periplasm. Murein crosslinking transpeptidase 1A:(A2pm->D-ala) (periplasm), encoded by WP_070068875.1 or WP_070068975.1 or WP_070070648.1 or WP_070070889.1.
- H2O + Three disacharide linked murein units (pentapeptide crosslinked tetrapeptide (A2pm->D-ala) tetrapeptide corsslinked tetrapeptide (A2pm->D-ala)) (middle of chain) -> D-Alanine + Three disacharide linked murein units (tetrapeptide crosslinked tetrapeptide (A2pm->D-ala) & tetrapeptide corsslinked tetrapeptide (A2pm->D-ala)) (middle of chain) in the periplasm. Murein D,D-carboxypeptidase (murein5px4px4p) (periplasm) (EC 3.4.16.4), encoded by WP_070068888.1 or WP_070069899.1.

Genes: WP_070068875.1, WP_070068975.1, WP_070070648.1, WP_070070889.1, WP_070068888.1, WP_070069899.1, WP_070069952.1, WP_070070277.1